GMP biosynthesis in Hufsiella arboris

Class: Purine metabolism. Proteins placed by automatic annotation (unreviewed entries).

Sub-pathway: GMP from XMP (L-Gln route)
Step 1 of 1: GMP synthase (glutamine-hydrolyzing) (EC 6.3.5.2). Genes: guaA (GS399_10440, A0A7K1YBH6)
  XMP + L-glutamine + ATP + H2O = GMP + L-glutamate + AMP + diphosphate + 2 H(+) [RHEA:11680]
